External stimuli response > light > UV-A/blue light > phototropin-mediated photoperception > regulator kinase (BLUS)
Brassica napus, MapMan bin assignment (PLAZA 5.0)

Identifier: 26.1.2.2.2
Parent bin: External stimuli response > light > UV-A/blue light > phototropin-mediated photoperception

Genes assigned to this bin (1):
- A08p11130
